Phospholipid metabolism in Nocardioides mangrovicus

Class: Lipid metabolism. Proteins placed by automatic annotation (unreviewed entries).

Other members. Genes: pgsA (D9V37_10010, A0A3L8P1U8), D9V37_12955 (A0A3L8P2J0)
